Pyrimidine metabolism - Peredibacter sp. HCB2-198
KEGG pathway perd00240
Organism: Peredibacter sp. HCB2-198
Projected from a reference pathway through KEGG orthologs, so not all of it need apply to this organism.
Only part of this genome's gene assignments is listed here.
Class: Metabolism > Nucleotide metabolism

[Reactions]
* Orotate + 5-Phospho-alpha-D-ribose 1-diphosphate <=> Orotidine 5'-phosphate. Orotidine 5'-phosphate + Diphosphate <=> Orotate + 5-Phospho-alpha-D-ribose 1-diphosphate (R01870, EC 2.4.2.10). Catalysed by orotate phosphoribosyltransferase: pyrE (ACJVC5_09760).
* dTMP => dTDP. ATP + dTMP <=> ADP + dTDP (R02094, EC 2.7.4.9). Catalysed by dTMP kinase: tmk (ACJVC5_16700).
* Uridine => UMP. ATP + Uridine <=> ADP + UMP (R00964, EC 2.7.1.48). Catalysed by uridine kinase: udk (ACJVC5_05830), udk (ACJVC5_12570).
* Uridine => UMP. UTP + Uridine <=> UDP + UMP (R00967). Catalysed by uridine kinase: udk.
* Uridine => UMP. GTP + Uridine <=> GDP + UMP (R00968, EC 2.7.1.48). Catalysed by uridine kinase: udk.
* Uridine => UMP. ITP + Uridine <=> IDP + UMP (R00970). Catalysed by uridine kinase: udk.
* Uridine => UMP. dGTP + Uridine <=> dGDP + UMP (R01880). Catalysed by uridine kinase: udk.
* Uridine => UMP. dTTP + Uridine <=> dTDP + UMP (R02097). Catalysed by uridine kinase: udk.
* Uridine => UMP. dCTP + Uridine <=> dCDP + UMP (R02327). Catalysed by uridine kinase: udk.
* Uridine => UMP. dUTP + Uridine <=> dUDP + UMP (R02332). Catalysed by uridine kinase: udk.
* dUMP => dUDP. ATP + dUMP <=> ADP + dUDP (R02098, EC 2.7.4.9). Catalysed by dTMP kinase: tmk.
* Cytidine => CMP. ATP + Cytidine <=> ADP + CMP (R00513, EC 2.7.1.48). Catalysed by uridine kinase: udk.
* Cytidine => CMP. UTP + Cytidine <=> UDP + CMP (R00516). Catalysed by uridine kinase: udk.
* Cytidine => CMP. GTP + Cytidine <=> GDP + CMP (R00517, EC 2.7.1.48). Catalysed by uridine kinase: udk.
* Cytidine => CMP. dATP + Cytidine <=> dADP + CMP (R01548). Catalysed by uridine kinase: udk.
* Cytidine => CMP. dGTP + Cytidine <=> dGDP + CMP (R02091). Catalysed by uridine kinase: udk.
* Cytidine => CMP. dCTP + Cytidine <=> dCDP + CMP (R02371). Catalysed by uridine kinase: udk.
* Cytidine => CMP. dUTP + Cytidine <=> dUDP + CMP (R02372). Catalysed by uridine kinase: udk.
